Butanoate metabolism - Brevundimonas intermedia
KEGG pathway bir00650
Organism: Brevundimonas intermedia (Prokaryotes > Bacteria > Alphaproteobacteria > Brevundimonas)
The steps and any description are KEGG's general ones. This genome's genes are matched to them by orthology.
Only part of this genome's gene assignments is listed here.
Class: Metabolism > Carbohydrate metabolism

Reactions:
  (S)-3-Hydroxy-3-methylglutaryl-CoA => Acetoacetate + Acetyl-CoA. (S)-3-Hydroxy-3-methylglutaryl-CoA <=> Acetyl-CoA + Acetoacetate (R01360, EC 4.1.3.4). Catalysed by hydroxymethylglutaryl-CoA lyase: ACETKC_17325.
  Succinate <=> Fumarate. Quinone + Succinate <=> Hydroquinone + Fumarate (R02164, EC 1.3.5.1). Catalysed by succinate dehydrogenase flavoprotein subunit: sdhA (ACETKC_00235); succinate dehydrogenase iron-sulfur subunit: ACETKC_00240; succinate dehydrogenase cytochrome b subunit: sdhC (ACETKC_00225); succinate dehydrogenase membrane anchor subunit: sdhD (ACETKC_00230).
  Pyruvate => (S)-2-Acetolactate. (S)-2-Acetolactate + CO2 <=> 2 Pyruvate (R00226, EC 2.2.1.6). Catalysed by acetolactate synthase I/II/III large subunit: ilvG (ACETKC_03365).
  Crotonoyl-CoA <=> (S)-3-Hydroxybutanoyl-CoA. (S)-3-Hydroxybutanoyl-CoA <=> Crotonoyl-CoA + H2O (R03026, EC 4.2.1.17). Catalysed by 3-hydroxyacyl-CoA dehydrogenase / enoyl-CoA hydratase / 3-hydroxybutyryl-CoA epimerase: ACETKC_15730.
  (S)-3-Hydroxybutanoyl-CoA <=> Acetoacetyl-CoA. (S)-3-Hydroxybutanoyl-CoA + NAD+ <=> Acetoacetyl-CoA + NADH + H+ (R01975, EC 1.1.1.35). Catalysed by 3-hydroxyacyl-CoA dehydrogenase / enoyl-CoA hydratase / 3-hydroxybutyryl-CoA epimerase: ACETKC_15730.
  (S)-3-Hydroxybutanoyl-CoA <=> (R)-3-Hydroxybutanoyl-CoA (R03276, EC 5.1.2.3). Catalysed by 3-hydroxyacyl-CoA dehydrogenase / enoyl-CoA hydratase / 3-hydroxybutyryl-CoA epimerase: ACETKC_15730.
